L-cysteine biosynthesis in Botrytis elliptica

Class: Amino-acid biosynthesis. Proteins placed by automatic annotation (unreviewed entries).

Sub-pathway: L-cysteine from L-homocysteine and L-serine
Step 1 of 2: cystathionine beta-synthase (EC 4.2.1.22). Genes: BELL_0692g00060 (A0A4Z1JAE4)
  L-homocysteine + L-serine = L,L-cystathionine + H2O [RHEA:10112]
